# Rock1
Organism: Mus musculus (translated from human by orthology)
Evidence: text mining, prediction, high-throughput screens or automatic expansion of pathway diagrams; not curated as such by hand
Identifier: P70335
Protein name: Rho-associated protein kinase 1

Text-mined or predicted regulation:
Rock2 acts on Rock1 [Sparser; PMID 24168723]
Tp53 (Cellular tumor antigen p53) induces transcription of Rock1 [ExTRI; PMID 17344417, 21221513]
Egr1 (Early growth response protein 1) regulates transcription of Rock1 [PAZAR, DoRothEA confidence D; PMID 20690147]
Gata6 (Transcription factor GATA-6) induces transcription of Rock1 [ExTRI; PMID 15456727]
Lef1 (Lymphoid enhancer-binding factor 1) represses transcription of Rock1 [TFactS, DoRothEA confidence D; PMID 15979100]
Sp6 (Transcription factor Sp6) induces transcription of Rock1 [ExTRI; PMID 22046099]
Tcf21 induces transcription of Rock1 [ExTRI; PMID 17551956]
Znf263 (Zinc finger protein 263) regulates transcription of Rock1 [PAZAR, DoRothEA confidence D; PMID 19887448]
Transcription factors without a cited paper, each regulates transcription of Rock1: Cebpa, Ctcf, E2f4, Esr1, Fos, Foxa1, Gata3, Hnf4a, Prdm14, Runx1, Spi1, Tfap2c [PAZAR, DoRothEA confidence D]; Ets1 [ARACNe-GTEx, PAZAR, DoRothEA confidence D]; Foxp1 [PAZAR, ReMap, DoRothEA confidence B]; Hoxb13 [ReMap, DoRothEA confidence D]
Phosphorylation at Ser1333 by Rock1 [RLIMS-P; PMID 26635606]; Rock2 [Sparser; PMID 24168723]